Tricarboxylic acid cycle in Sitta europaea

Class: Carbohydrate metabolism. Proteins placed by automatic annotation (unreviewed entries).

Sub-pathway: isocitrate from oxaloacetate
Step 2 of 2: aconitate hydratase (EC 4.2.1.3). Genes: Aco2 (SITEUR_R12227, A0A7L1VLG8)
  citrate = D-threo-isocitrate [RHEA:10336]

Sub-pathway: succinate from succinyl-CoA (ligase route)
Step 1 of 1: succinate--CoA ligase (ADP-forming) (EC 6.2.1.5). Genes: Sucla2 (SITEUR_R03867, A0A7L1VE98)
  succinate + ATP + CoA = succinyl-CoA + ADP + phosphate [RHEA:17661]
Step 1 of 1: succinate--CoA ligase (GDP-forming) (EC 6.2.1.4). Genes: Suclg2 (SITEUR_R09218, A0A7L1V355)
  GTP + succinate + CoA = succinyl-CoA + GDP + phosphate [RHEA:22120]

Sub-pathway: fumarate from succinate (eukaryal route)
Step 1 of 1: succinate dehydrogenase (EC 1.3.5.1). Genes: Sdhb (SITEUR_R02286, A0A7L1V6T0)
  a quinone + succinate = fumarate + a quinol [RHEA:40523]

Sub-pathway: (S)-malate from fumarate
Step 1 of 1: fumarate hydratase (EC 4.2.1.2). Genes: Fh (SITEUR_R03632, A0A7L1UYV4)
  (S)-malate = fumarate + H2O [RHEA:12460]
